Ubiquinone biosynthesis in Alkalispirillum mobile

Class: Cofactor biosynthesis. Proteins placed by automatic annotation (unreviewed entries).

Member: chorismate lyase (EC 4.1.3.40). Genes: ubiC (DFR31_2178, A0A498BZU9)
  chorismate = 4-hydroxybenzoate + pyruvate [RHEA:16505]
Member: 4-hydroxybenzoate polyprenyltransferase (EC 2.5.1.39). Genes: ubiA (DFR31_2179, A0A498C5M1)
  all-trans-octaprenyl diphosphate + 4-hydroxybenzoate = 4-hydroxy-3-(all-trans-octaprenyl)benzoate + diphosphate [RHEA:27782]
Member: 2-methoxy-6-polyprenyl-1,4-benzoquinol methylase (EC 2.1.1.201); demethylmenaquinone methyltransferase (EC 2.1.1.163). Genes: ubiE (DFR31_1639, A0A498C8B9)
  a 2-methoxy-6-(all-trans-polyprenyl)benzene-1,4-diol + S-adenosyl-L-methionine = a 5-methoxy-2-methyl-3-(all-trans-polyprenyl)benzene-1,4-diol + S-adenosyl-L-homocysteine + H(+) [RHEA:28286]
  a 2-demethylmenaquinol + S-adenosyl-L-methionine = a menaquinol + S-adenosyl-L-homocysteine + H(+) [RHEA:42640]
Member: 4-hydroxy-3-polyprenylbenzoate decarboxylase (EC 4.1.1.98). Genes: ubiD (DFR31_2088, A0A498C5E2)
  a 4-hydroxy-3-(all-trans-polyprenyl)benzoate + H(+) = a 2-(all-trans-polyprenyl)phenol + CO2 [RHEA:41680]
Member: 3-demethylubiquinol 3-O-methyltransferase (EC 2.1.1.64); 2-polyprenyl-6-hydroxyphenol methylase (EC 2.1.1.222). Genes: ubiG (DFR31_1791, A0A498C6H2), ubiG (DFR31_1016, A0A498CCW3)
  a 3-demethylubiquinol + S-adenosyl-L-methionine = a ubiquinol + S-adenosyl-L-homocysteine + H(+) [RHEA:44380]
  a 3-(all-trans-polyprenyl)benzene-1,2-diol + S-adenosyl-L-methionine = a 2-methoxy-6-(all-trans-polyprenyl)phenol + S-adenosyl-L-homocysteine + H(+) [RHEA:31411]
Other members. Genes: ubiT (DFR31_2531, A0A498BS91), ubiV (DFR31_2532, A0A498BT24), ubiU (DFR31_2533, A0A498BWZ1), DFR31_2074 (A0A498BZS3), DFR31_2075 (A0A498C6Q1), ubiJ (DFR31_1638, A0A498C7F6), DFR31_1462 (A0A498C8U0), ubiK (DFR31_1627, A0A498CH56), ubiB (DFR31_1637, A0A498CH62)
